Bacterial chemotaxis - Hominenteromicrobium mulieris
KEGG pathway hmb02030
Organism: Hominenteromicrobium mulieris (Prokaryotes > Bacteria > Clostridia > Hominenteromicrobium)
Projected from a reference pathway through KEGG orthologs, so not all of it need apply to this organism.
Only part of this genome's gene assignments is listed here.
Class: Cellular Processes > Cell motility

Interactions and regulation (reference wiring, genes placed by orthology)
- D-Ribose activates ACI0CA_02365 [rbsB].

Genes
- ACI0CA_02365: LacI family DNA-binding transcriptional regulator [K10439]
